Purine and Pyrimidine Biosynthesis in Actinomyces slackii ATCC 49928
Subsystem of EMBL GEMs Actinomyces slackii ATCC 49928, a genome-scale metabolic model of Actinomyces slackii ATCC 49928. It holds 22 reactions and 25 genes.
The model file names no subsystems; reactions are grouped by the subsystem or pathway that their identifiers have in BiGG, VMH, KEGG or MetaCyc, so a group may be only a fragment of its pathway.

1. Adenylosuccinate synthase, EC 6.3.4.4
   L-Aspartate + GTP + IMP → N6-(1,2-Dicarboxyethyl)-AMP + GDP + 2 H+ + Phosphate  (cytosol)
   Genes: WP_026427860.1

2. Adenylsuccinate lyase, EC 4.3.2.2
   N6-(1,2-Dicarboxyethyl)-AMP ⇌ AMP + Fumarate  (cytosol)
   Genes: WP_026427103.1

3. Adenylosuccinate lyase, EC 4.3.2.2
   (S)-2-[5-Amino-1-(5-phospho-D-ribosyl)imidazole-4-carboxamido]succinate ⇌ 5-Amino-1-(5-Phospho-D-ribosyl)imidazole-4-carboxamide + Fumarate  (cytosol)
   Genes: WP_026427103.1

4. Phosphoribosylaminoimidazolecarboxamide formyltransferase, EC 2.1.2.3
   10-Formyltetrahydrofolate + 5-Amino-1-(5-Phospho-D-ribosyl)imidazole-4-carboxamide ⇌ 5-Formamido-1-(5-phospho-D-ribosyl)imidazole-4-carboxamide + 5,6,7,8-Tetrahydrofolate  (cytosol)
   Genes: WP_051281301.1

5. IMP cyclohydrolase, EC 3.5.4.10
   H2O + IMP ⇌ 5-Formamido-1-(5-phospho-D-ribosyl)imidazole-4-carboxamide  (cytosol)
   Genes: WP_051281301.1

6. Phosphoribosylglycinamide formyltransferase, EC 2.1.2.2
   10-Formyltetrahydrofolate + N1-(5-Phospho-D-ribosyl)glycinamide ⇌ N2-Formyl-N1-(5-phospho-D-ribosyl)glycinamide + H+ + 5,6,7,8-Tetrahydrofolate  (cytosol)
   Genes: WP_084500906.1

7. Phosphoribosylformylglycinamidine synthase, EC 6.3.5.3
   ATP + N2-Formyl-N1-(5-phospho-D-ribosyl)glycinamide + L-Glutamine + H2O → ADP + 2-(Formamido)-N1-(5-phospho-D-ribosyl)acetamidine + L-Glutamate + H+ + Phosphate  (cytosol)
   Genes: WP_026426687.1 and WP_034514789.1

8. Phosphoribosylaminoimidazole synthase, EC 6.3.3.1
   ATP + 2-(Formamido)-N1-(5-phospho-D-ribosyl)acetamidine → ADP + 5-amino-1-(5-phospho-D-ribosyl)imidazole + 2 H+ + Phosphate  (cytosol)
   Genes: WP_026428119.1

9. Aspartate carbamoyltransferase, EC 2.1.3.2
   L-Aspartate + Carbamoyl phosphate → N-Carbamoyl-L-aspartate + H+ + Phosphate  (cytosol)
   Genes: WP_026427466.1

10. Dihydroorotase, EC 3.5.2.3
   (S)-Dihydroorotate + H2O ⇌ N-Carbamoyl-L-aspartate + H+  (cytosol)
   Genes: WP_026427465.1

11. CTP synthase (glutamine), EC 6.3.4.2
   ATP + L-Glutamine + H2O + UTP → ADP + CTP + L-Glutamate + 2 H+ + Phosphate  (cytosol)
   Genes: WP_051281342.1

12. Dihydoorotic acid dehydrogenase (quinone8)
   (S)-Dihydroorotate + Ubiquinone-8 → Orotate + Ubiquinol-8  (cytosol)
   Genes: WP_026427564.1

13. Orotate phosphoribosyltransferase, EC 2.4.2.10
   Orotidine 5'-phosphate + Diphosphate ⇌ Orotate + 5-Phospho-alpha-D-ribose 1-diphosphate  (cytosol)
   Genes: WP_026427853.1

14. Glutamine phosphoribosyldiphosphate amidotransferase, EC 2.4.2.14
   L-Glutamine + H2O + 5-Phospho-alpha-D-ribose 1-diphosphate → L-Glutamate + Diphosphate + 5-Phospho-beta-D-ribosylamine  (cytosol)
   Genes: WP_026427356.1 or WP_051281483.1

15. Phosphoribosylglycinamide synthase, EC 6.3.4.13
   ATP + Glycine + 5-Phospho-beta-D-ribosylamine ⇌ ADP + N1-(5-Phospho-D-ribosyl)glycinamide + H+ + Phosphate  (cytosol)
   Genes: WP_026427868.1

16. GAR transformylase-T, EC 2.1.2.-
   ATP + Formate + N1-(5-Phospho-D-ribosyl)glycinamide → ADP + N2-Formyl-N1-(5-phospho-D-ribosyl)glycinamide + H+ + Phosphate  (cytosol)
   Genes: WP_051281436.1

17. Dihydroorotic acid (menaquinone-8)
   (S)-Dihydroorotate + Menaquinone 8 → Menaquinol 8 + Orotate  (cytosol)
   Genes: WP_026427564.1

18. IMP dehydrogenase, EC 1.1.1.205
   H2O + IMP + NAD+ → H+ + NADH + Xanthosine 5'-phosphate  (cytosol)
   Genes: WP_026428063.1 or (WP_026428063.1 and WP_026428159.1 and WP_034515717.1)

19. GMP synthase, EC 6.3.5.2
   ATP + Ammonium + Xanthosine 5'-phosphate → AMP + GMP + 2 H+ + Diphosphate  (cytosol)
   Genes: WP_051281272.1 or WP_084500669.1

20. GMP synthase, EC 6.3.5.2
   ATP + L-Glutamine + H2O + Xanthosine 5'-phosphate → AMP + L-Glutamate + GMP + 2 H+ + Diphosphate  (cytosol)
   Genes: WP_026426335.1 or WP_051281272.1 or WP_084500669.1 or WP_084500671.1

21. Orotidine-5'-phosphate decarboxylase, EC 4.1.1.23
   H+ + Orotidine 5'-phosphate → CO2 + UMP  (cytosol)
   Genes: WP_084500989.1

22. Phosphoribosylaminoimidazolesuccinocarboxamide synthase, EC 6.3.2.6
   5-amino-1-(5-phospho-D-ribosyl)imidazole-4-carboxylate + L-Aspartate + ATP → (S)-2-[5-Amino-1-(5-phospho-D-ribosyl)imidazole-4-carboxamido]succinate + ADP + H+ + Phosphate  (cytosol)
   Genes: WP_026426683.1